One subsystem of EMBL GEMs Rubritalea marina DSM 17716, a genome-scale metabolic model of Rubritalea marina DSM 17716: 3 reactions and 3 genes.
The model file names no subsystems; reactions are grouped by the subsystem or pathway that their identifiers have in BiGG, VMH, KEGG or MetaCyc, so a group may be only a fragment of its pathway.

- AMP + Inorganic triphosphate ⇌ ADP + Diphosphate in the cytosol. Adenylate kinase (Inorganic triphosphate) (EC 2.7.4.3), encoded by WP_026292839.1.
- CMP + H+ + H2O → Ammonium + UMP in the cytosol. CMP deaminase (EC 3.5.4.12), encoded by WP_018969378.1.
- ATP + Ammonium + UTP → ADP + CTP + 2 H+ + Phosphate in the cytosol. CTP synthase  NH3 (EC 6.3.4.2), encoded by WP_018968938.1.

Subsystem: Nucleotide Metabolism